Organism: Chlamydomonas reinhardtii
Source: MapMan bin assignment (MapMan 3, JGI v5.5)

Subgroup 1 (4):
- CHLRE_12g526850v5 (uncharacterized protein)
- CHLRE_07g314900v5 (uncharacterized protein)
- CHLRE_03g200095v5 (uncharacterized protein)
- CHLRE_12g539100v5 (uncharacterized protein)

MapMan bin: protein > synthesis > ribosome biogenesis > pre-rRNA processing and modifications > DExD-box helicases;DNA > synthesis/chromatin structure;RNA
Parent bin: protein > synthesis > ribosome biogenesis > pre-rRNA processing and modifications > DExD-box helicases;DNA
Child terms with annotated genes: protein > synthesis > ribosome biogenesis > pre-rRNA processing and modifications > DExD-box helicases;DNA > synthesis/chromatin structure;RNA > processing (4)
